GDP-L-fucose biosynthesis via de novo pathway in Caloenas nicobarica

Class: Nucleotide-sugar biosynthesis. Proteins placed by automatic annotation (unreviewed entries).

Sub-pathway: GDP-L-fucose from GDP-alpha-D-mannose
Step 1 of 2: GDP-mannose 4,6-dehydratase (EC 4.2.1.47). Genes: Gmds (CALNIC_R11222, A0A7K6SVY8)
  GDP-alpha-D-mannose = GDP-4-dehydro-alpha-D-rhamnose + H2O [RHEA:23820]
Step 2 of 2: GDP-L-fucose synthase (EC 1.1.1.271). Genes: Tsta3 (CALNIC_R07562, A0A7K6T1H1)
  GDP-beta-L-fucose + NADP(+) = GDP-4-dehydro-alpha-D-rhamnose + NADPH + H(+) [RHEA:18885]
